Organism: Desulfobacca acetoxidans DSM 11109, genome GCF_000195295.1 (Thermodesulfobacteriota); 6 of 6 orthologous groups of one pathway present.

- GdhA, Glutamate dehydrogenase (COG0334; EC 1.4.1.2;EC 1.4.1.4): DESAC_RS09465 (WP_013706844.1, 370 aa), DESAC_RS12140 (WP_013707368.1, 419 aa)
- GlnA, Glutamine synthetase (COG0174; EC 6.3.1.2): DESAC_RS05150 (WP_013706018.1, 442 aa)
- GltB1, Glutamate synthase domain 1 (COG0067; EC 1.4.1.13): DESAC_RS05125 (WP_013706013.1, 877 aa)
- GltB2, Glutamate synthase domain 2 (COG0069; EC 1.4.1.13): DESAC_RS05130 (WP_013706014.1, 519 aa), DESAC_RS05135 (WP_013706015.1, 472 aa), DESAC_RS09575 (WP_013706865.1, 525 aa)
- GltB3, Glutamate synthase domain 3 (COG0070; EC 1.4.1.13): DESAC_RS05125 (WP_013706013.1, 877 aa)
- GltD, NADPH-dependent glutamate synthase small chain (COG0493; EC 1.4.1.13): DESAC_RS00750 (WP_013705161.1, 474 aa), DESAC_RS03315 (WP_013705664.1, 1473 aa), DESAC_RS04090 (WP_013705814.1, 1503 aa)

Pathway or system: Glutamine biosynthesis.
